MapMan bin: Cytoskeleton organisation > actin and tubulin folding > Prefoldin co-chaperone complex > component PFD5
Species: Setaria italica
Database: MapMan bin assignment (PLAZA 5.0)
Identifier: 20.3.2.5
Parent bin: Cytoskeleton organisation > actin and tubulin folding > Prefoldin co-chaperone complex

Genes assigned to this bin (1):
- Seita.9G213600
